A KEGG organism pathway
Organism: Massilia sp. WG5 (Prokaryotes > Bacteria > Betaproteobacteria > Massilia)
Projected from a reference pathway through KEGG orthologs, so not all of it need apply to this organism.

## Reaction sequence 1
Step 1: D-Glucose 1-phosphate => dTDP-glucose. dTTP + D-Glucose 1-phosphate <=> Diphosphate + dTDP-glucose (R02328, EC 2.7.7.24). Catalysed by glucose-1-phosphate thymidylyltransferase: AM586_22510.
Step 2: dTDP-glucose => dTDP-4-oxo-6-deoxy-D-glucose. dTDP-glucose <=> dTDP-4-oxo-6-deoxy-D-glucose + H2O (R06513, EC 4.2.1.46). Catalysed by dTDP-glucose 4,6-dehydratase: AM586_22520.
Step 3: dTDP-4-oxo-6-deoxy-D-glucose <=> dTDP-4-dehydro-beta-L-rhamnose (R06514, EC 5.1.3.13). Catalysed by dTDP-4-dehydrorhamnose 3,5-epimerase: AM586_22505.
Step 4: dTDP-4-dehydro-beta-L-rhamnose => dTDP-L-rhamnose. dTDP-L-rhamnose + NADP+ <=> dTDP-4-dehydro-beta-L-rhamnose + NADPH + H+ (R02777, EC 1.1.1.133). Catalysed by dTDP-4-dehydrorhamnose reductase: AM586_23680, AM586_22515, AM586_07630.

## Further reactions
* D-Glucose 1-phosphate <=> D-Glucose 6-phosphate (R08639, EC 5.4.2.2). Catalysed by phosphoglucomutase: AM586_23335; phosphomannomutase / phosphoglucomutase: AM586_24250.
* 1D-myo-Inositol 3-phosphate => myo-Inositol. 1D-myo-Inositol 3-phosphate + H2O <=> myo-Inositol + Orthophosphate (R01187, EC 3.1.3.25). Catalysed by myo-inositol-1(or 4)-monophosphatase: AM586_09775.
* D-Glucose => D-Glucose 6-phosphate. ATP + D-Glucose <=> ADP + D-Glucose 6-phosphate (R00299, EC 2.7.1.2). Catalysed by glucokinase: AM586_15725, AM586_23255, AM586_23275, AM586_06685.

The pathway described above: Streptomycin biosynthesis - Massilia sp. WG5
KEGG pathway masw00521
Class: Metabolism > Biosynthesis of other secondary metabolites

## Modules complete in this genome
* dTDP-L-Rha biosynthesis, Glc-1P => dTDP-L-Rha (M00793)
